Organism: Phyllostachys edulis
Source: MapMan bin assignment (PLAZA 5.0)

CTDK-I protein kinase complex (7):
PH02Gene06817, PH02Gene15323, PH02Gene16101, PH02Gene28721, PH02Gene33800, PH02Gene35940, PH02Gene45638

Group-I phosphatase (8):
PH02Gene40567, PH02Gene15505, PH02Gene16917, PH02Gene50879, PH02Gene37528, PH02Gene40174, PH02Gene49150, PH02Gene09767

Phosphatase (2):
PH02Gene11557 PH02Gene21209

Group-III phosphatase (8):
PH02Gene08380, PH02Gene12493, PH02Gene26923, PH02Gene27063, PH02Gene31842, PH02Gene35820, PH02Gene41834, PH02Gene43824

MapMan bin: RNA biosynthesis > RNA polymerase II-dependent transcription > RNA polymerase-II phosphorylation/dephosphorylation
Identifier: 15.3.2
Parent bin: RNA biosynthesis > RNA polymerase II-dependent transcription
Child terms with annotated genes: RNA biosynthesis > RNA polymerase II-dependent transcription > RNA polymerase-II phosphorylation/dephosphorylation > CTDK-I protein kinase complex (7); RNA biosynthesis > RNA polymerase II-dependent transcription > RNA polymerase-II phosphorylation/dephosphorylation > group-I phosphatase (8); RNA biosynthesis > RNA polymerase II-dependent transcription > RNA polymerase-II phosphorylation/dephosphorylation > group-II phosphatase (2); RNA biosynthesis > RNA polymerase II-dependent transcription > RNA polymerase-II phosphorylation/dephosphorylation > group-III phosphatase (8)
